Carbohydrates and related molecules in Novosphingobium acidiphilum DSM 19966
Subsystem of EMBL GEMs Novosphingobium acidiphilum DSM 19966, a genome-scale metabolic model of Novosphingobium acidiphilum DSM 19966. It holds 13 reactions and 7 genes.
The model file names no subsystems; reactions are grouped by the subsystem or pathway that their identifiers have in BiGG, VMH, KEGG or MetaCyc, so a group may be only a fragment of its pathway.

1. Aldehyde dehydrogenase  propanal  NAD
   H2O + Nicotinamide adenine dinucleotide + Propanal -> 2 H+ + Nicotinamide adenine dinucleotide - reduced + Propionate (n-C3:0)  (cytosol)
   Genes: WP_028641471.1 or WP_051280892.1

2. Aldehyde dehydrogenase  aminoacetaldehyde  NAD
   H2O + Nicotinamide adenine dinucleotide + Aminoacetaldehyde -> Glycine + H+ + Nicotinamide adenine dinucleotide - reduced  (cytosol)
   Genes: WP_028641471.1 or WP_051280892.1

3. Aldehyde dehydrogenase  hexanal  NAD, EC 1.2.1.3, 1.2.1.36, 1.2.1.48
   H2O + Nicotinamide adenine dinucleotide + Hexanal -> 2 H+ + Hexanoate (n-C6:0) + Nicotinamide adenine dinucleotide - reduced  (cytosol)
   Genes: WP_028641471.1 or WP_051280892.1

4. Beta glucosidase  cellobiose, EC 3.2.1.21, 3.2.1.74
   H2O + Cellobiose -> 2 D-Glucose  (extracellular space)
   Genes: WP_028641197.1

5. Beta glucosidase  methyl alpha D glucoside, EC 3.2.1.21
   H2O + Alpha Methyl D glucoside -> D-Glucose + Methanol  (extracellular space)
   Genes: WP_028641197.1

6. Beta glucosidase, EC 3.2.1.21
   H2O + Beta Methylglucoside -> D-Glucose + Methanol  (extracellular space)
   Genes: WP_028641197.1

7. FORAMD, EC 3.5.1.49
   H2O + Formamide -> Formate + Ammonium  (cytosol)
   Genes: WP_028639698.1

8. Glucarate dehydratase, EC 4.2.1.40
   D-Glucarate -> H2O + 5 Dehydro 4 deoxy D glucarate  (cytosol)
   Genes: WP_036520572.1

9. 5 dehydro 4 deoxyglucarate aldolase, EC 4.1.2.20
   5 Dehydro 4 deoxy D glucarate -> Pyruvate + 2 Hydroxy 3 oxopropanoate  (cytosol)

10. 2 hydroxy 3 oxopropionate reductase  NAD, EC 1.1.1, 1.1.1.60
   (R)-Glycerate + Nicotinamide adenine dinucleotide <-> H+ + Nicotinamide adenine dinucleotide - reduced + 2 Hydroxy 3 oxopropanoate  (cytosol)
   Genes: WP_028640568.1

11. Inositol catabolic reactions  lumped
   ATP + 2-Inosose -> ADP + Dihydroxyacetone phosphate + 2 H+ + Malonate semialdehyde  (cytosol)

12. Methyl cis aconitase
   2-Methylcitrate <-> Methylisocitrate  (cytosol)

13. Maltodextrin glucosidase  dextrin
   2 H2O + Dextrin -> 2 D-Glucose  (cytosol)
   Genes: WP_028639651.1